Organism: Nelumbo nucifera. Proteins placed by automatic annotation (unreviewed entries).

Sub-pathway: L-glutamate from 2-oxoglutarate and L-glutamine (NAD(+) route)
Step 1 of 1: glutamate synthase (NADH) (EC 1.4.1.14). Genes: LOC104600364 (A0A1U8A8W9), LOC104604004 (A0A1U8AFZ3), HUJ06_020661 (A0A822XNW4)
  2 L-glutamate + NAD(+) = L-glutamine + 2-oxoglutarate + NADH + H(+) [RHEA:13753]

Pathway: L-glutamate biosynthesis via GLT pathway (amino-acid biosynthesis) in Nelumbo nucifera.
